One subsystem of AGORA2 Clostridium amazonitimonense MGYG HGUT 01477, a genome-scale metabolic model of Clostridium amazonitimonense MGYG HGUT 01477, version 2.01: 6 reactions and 9 genes.

reaction | equation | compartment | EC | gene rule | PMID
1,4-beta-D-Glucan glucohydrolase | cellobiose + H2O -> 2 D-glucose | cytosol | 3.2.1.21 | TV46_RS01330 or TV46_RS16095 | -
beta-glucosidase (methyl-alpha-D-glucoside) | H2O + alpha-Methyl-D-glucoside <-> D-glucose + methanol | cytosol | 3.2.1.21 | TV46_RS16095 or TV46_RS01330 | -
beta-glucosidase | H2O + beta-Methylglucoside <-> D-glucose + methanol | cytosol | 3.2.1.21 | TV46_RS16095 or TV46_RS01330 | -
maltose-6-phosphate hydrolase | H2O + Maltose 6-phosphate -> D-Glucose 6-phosphate + D-glucose | cytosol | 3.2.1.122 | TV46_RS11840 or TV46_RS14005 or TV46_RS11735 or TV46_RS03340 | -
maltose O-acetyltransferase | Acetyl-CoA + Maltose <-> Acetyl-maltose + CoA | cytosol | 2.3.1.79 | TV46_RS04180 or TV46_RS04015 | -
Alpha, Alpha-Trehalase | H2O + Trehalose -> 2 D-glucose | cytosol | 3.2.1.28 | TV46_RS14735 | -

Subsystem: Starch and sucrose metabolism